A KEGG organism pathway
Organism: Vagococcus lutrae (Prokaryotes > Bacteria > Bacilli > Vagococcus)
Derived from the reference map by orthology, which does not show that the pathway is active here.
Only part of this genome's gene assignments is listed here.

[Genes]
* secA (M2919_00280): preprotein translocase subunit SecA [K03070; EC 7.4.2.8]
* secE (M2919_03910): preprotein translocase subunit SecE [K03073]
* secG (M2919_00055): preprotein translocase subunit SecG [K03075]
* secY (M2919_06835): preprotein translocase subunit SecY [K03076]
* lepB (M2919_00230): signal peptidase I [K03100; EC 3.4.21.89]
* lepB (M2919_00915): signal peptidase I [K03100; EC 3.4.21.89]
* lspA (M2919_01810): signal peptidase II [K03101; EC 3.4.23.36]
* ffh (M2919_01015): signal recognition particle subunit SRP54 [K03106; EC 3.6.5.4]
* ftsY (M2919_03575): fused signal recognition particle receptor [K03110]
* yajC (M2919_04875): preprotein translocase subunit YajC [K03210]

Name of this pathway: Protein export - Vagococcus lutrae
KEGG pathway vlu03060
Class: Genetic Information Processing > Folding, sorting and degradation
